L-cysteine biosynthesis in Pusillimonas minor

Class: Amino-acid biosynthesis. Proteins placed by automatic annotation (unreviewed entries).

Sub-pathway: L-cysteine from L-serine
Step 2 of 2: cysteine synthase (EC 2.5.1.47). Genes: cysM (GTU67_00630, A0A842HLL7)
  O-acetyl-L-serine + hydrogen sulfide = L-cysteine + acetate [RHEA:14829]
